# Phytohormone action > brassinosteroid > biosynthesis > steroid 3-dehydrogenase (CPD)

Organism: Eucalyptus grandis
Source: MapMan bin assignment (PLAZA 5.0)

Genes assigned to this bin (2):
- LOC104421095 (cytochrome P450 90A1)
- LOC104454392 (cytochrome P450 90A1)

Identifier: 11.3.1.2
Parent bin: Phytohormone action > brassinosteroid > biosynthesis
